Nitrate reduction (assimilation) in Leptonema illini DSM 21528

Class: Nitrogen metabolism. Proteins placed by automatic annotation (unreviewed entries).

Other members. Genes: Lepil_1461 (H2CKR6)
